7,8-dihydroneopterin triphosphate biosynthesis in Amphibacillus marinus

Class: Cofactor biosynthesis. Proteins placed by automatic annotation (unreviewed entries).

Sub-pathway: 7,8-dihydroneopterin triphosphate from GTP
Step 1 of 1: GTP cyclohydrolase I (EC 3.5.4.16). Genes: folE2 (SAMN04488134_101190, A0A1H8GYV5)
  GTP + H2O = 7,8-dihydroneopterin 3'-triphosphate + formate + H(+) [RHEA:17473]
